D-ribose degradation in Micromonospora viridifaciens

Class: Carbohydrate metabolism. Proteins placed by automatic annotation (unreviewed entries).

Sub-pathway: D-ribose 5-phosphate from beta-D-ribopyranose
Step 2 of 2: ribokinase (EC 2.7.1.15). Genes: rbsK (GA0074695_3290, A0A1C4XGU9), rbsK (GA0074695_3767, A0A1C4Y0K9), rbsK (GA0074695_4260, A0A1C4YHQ5)
  D-ribose + ATP = D-ribose 5-phosphate + ADP + H(+) [RHEA:13697]
